Glyoxylate and dicarboxylate metabolism in Bacillus methanolicus MGA3
Subsystem of EMBL GEMs Bacillus methanolicus MGA3, a genome-scale metabolic model of Bacillus methanolicus MGA3. It holds 4 reactions and 2 genes.
The model file names no subsystems; reactions are grouped by the subsystem or pathway that their identifiers have in BiGG, VMH, KEGG or MetaCyc, so a group may be only a fragment of its pathway.

1. Glycolate oxidase (GLYCTO1), EC 1.1.3.15
   Glycolate + O2 => Glyoxylate + Hydrogen peroxide  (cytosol)

2. Glyoxylate oxidase (GLXO1)
   Glyoxylate + H2O + Nicotinamide adenine dinucleotide => 2 H+ + Nicotinamide adenine dinucleotide - reduced + Oxalate  (cytosol)
   Genes: WP_004434073.1

3. Serine-glyoxilate aminotransferase (SPT_syn), EC 2.6.1.45
   Glyoxylate + L-Serine <=> Glycine + Hydroxypyruvate  (cytosol)

4. Glycine oxidase (GLYO1), EC 1.4.3.19, 1.4.3.3
   Glycine + H2O + O2 => Glyoxylate + Hydrogen peroxide + Ammonium  (cytosol)
   Genes: WP_003348508.1

Genes: WP_004434073.1, WP_003348508.1